# Phytohormone action > signalling peptides > CRP (cysteine-rich-peptide) category > RALF/RALFL-peptide activity

Organism: Lotus japonicus
Source: MapMan bin assignment (PLAZA 5.0)

Phytohormone action > signalling peptides > CRP (cysteine-rich-peptide) category > RALF/RALFL-peptide activity > RALF/RALFL-precursor polypeptide (16):
Lj2g0009864 Lj1g0013033 Lj2g0016288 Lj3g0010521 Lj4g0026721 Lj3g0019093 Lj3g0009829 Lj6g0025466 Lj4g0020304 Lj5g0010157 Lj4g0008619 Lj6g0020725 Lj2g0017295 Lj1g0016255 Lj2g0001321 Lj3g0007476

Phytohormone action > signalling peptides > CRP (cysteine-rich-peptide) category > RALF/RALFL-peptide activity > RALF-peptide receptor (CrRLK1L) (18):
Lj1g0018931 Lj1g0019203 Lj1g0021905 Lj2g0001910 Lj2g0026605 Lj2g0028105 Lj3g0001112 Lj3g0001391 Lj3g0004589 Lj3g0015304 Lj3g0018516 Lj3g0019975 Lj4g0003677 Lj4g0013567 Lj4g0026926 Lj5g0003164 Lj5g0021455 Lj6g0010585

Phytohormone action > signalling peptides > CRP (cysteine-rich-peptide) category > RALF/RALFL-peptide activity > receptor CrRLK1L chaperone (LLG) (2):
Lj3g0014797, Lj3g0015779

Identifier: 11.10.2.4
Parent bin: Phytohormone action > signalling peptides > CRP (cysteine-rich-peptide) category
Child terms with annotated genes: Phytohormone action > signalling peptides > CRP (cysteine-rich-peptide) category > RALF/RALFL-peptide activity > RALF/RALFL-precursor polypeptide (16); Phytohormone action > signalling peptides > CRP (cysteine-rich-peptide) category > RALF/RALFL-peptide activity > RALF-peptide receptor (CrRLK1L) (18); Phytohormone action > signalling peptides > CRP (cysteine-rich-peptide) category > RALF/RALFL-peptide activity > receptor CrRLK1L chaperone (LLG) (2)
